L-threonine biosynthesis in Bipolaris zeicola 26-R-13

Class: Amino-acid biosynthesis. Proteins placed by automatic annotation (unreviewed entries).

Sub-pathway: L-threonine from L-aspartate
Step 2 of 5: aspartate-semialdehyde dehydrogenase (EC 1.2.1.11). Genes: COCCADRAFT_21846 (W6YM31)
  L-aspartate 4-semialdehyde + phosphate + NADP(+) = 4-phospho-L-aspartate + NADPH + H(+) [RHEA:24284]
Step 3 of 5: homoserine dehydrogenase (EC 1.1.1.3). Genes: COCCADRAFT_1882 (W6Z089)
  L-homoserine + NADP(+) = L-aspartate 4-semialdehyde + NADPH + H(+) [RHEA:15761]
Step 4 of 5: homoserine kinase (EC 2.7.1.39). Genes: COCCADRAFT_4460 (W6Y9C9)
  L-homoserine + ATP = O-phospho-L-homoserine + ADP + H(+) [RHEA:13985]
Step 5 of 5: threonine synthase (EC 4.2.3.1). Genes: COCCADRAFT_97575 (W6Y4R8)
  O-phospho-L-homoserine + H2O = L-threonine + phosphate [RHEA:10840]
